L-lysine biosynthesis via DAP pathway in Desulfoscipio gibsoniae DSM 7213

Class: Amino-acid biosynthesis. Proteins placed by automatic annotation (unreviewed entries).

Sub-pathway: (S)-tetrahydrodipicolinate from L-aspartate
Step 1 of 4: aspartate kinase (EC 2.7.2.4). Genes: Desgi_2526 (R4KJZ8), Desgi_1867 (R4KLA5)
  L-aspartate + ATP = 4-phospho-L-aspartate + ADP [RHEA:23776]
Step 2 of 4: aspartate-semialdehyde dehydrogenase (EC 1.2.1.11). Genes: asd (Desgi_1866, R4KFE3)
  L-aspartate 4-semialdehyde + phosphate + NADP(+) = 4-phospho-L-aspartate + NADPH + H(+) [RHEA:24284]
Step 3 of 4: 4-hydroxy-tetrahydrodipicolinate synthase (EC 4.3.3.7). Genes: dapA (Desgi_1868, R4KNV9)
  L-aspartate 4-semialdehyde + pyruvate = (2S,4S)-4-hydroxy-2,3,4,5-tetrahydrodipicolinate + H2O + H(+) [RHEA:34171]
Step 4 of 4: 4-hydroxy-tetrahydrodipicolinate reductase (EC 1.17.1.8). Genes: dapB (Desgi_1863, R4KNV4)
  (S)-2,3,4,5-tetrahydrodipicolinate + NAD(+) + H2O = (2S,4S)-4-hydroxy-2,3,4,5-tetrahydrodipicolinate + NADH + H(+) [RHEA:35323]
  (S)-2,3,4,5-tetrahydrodipicolinate + NADP(+) + H2O = (2S,4S)-4-hydroxy-2,3,4,5-tetrahydrodipicolinate + NADPH + H(+) [RHEA:35331]

Sub-pathway: LL-2,6-diaminopimelate from (S)-tetrahydrodipicolinate (aminotransferase route)
Step 1 of 1: LL-diaminopimelate aminotransferase (EC 2.6.1.83). Genes: dapL (Desgi_3001, R4KS05)
  (2S,6S)-2,6-diaminopimelate + 2-oxoglutarate = (S)-2,3,4,5-tetrahydrodipicolinate + L-glutamate + H2O + H(+) [RHEA:23988]

Sub-pathway: DL-2,6-diaminopimelate from LL-2,6-diaminopimelate
Step 1 of 1: diaminopimelate epimerase (EC 5.1.1.7). Genes: dapF (Desgi_3002, R4KLD6)
  (2S,6S)-2,6-diaminopimelate = meso-2,6-diaminopimelate [RHEA:15393]

Sub-pathway: L-lysine from DL-2,6-diaminopimelate
Step 1 of 1: diaminopimelate decarboxylase (EC 4.1.1.20). Genes: lysA (Desgi_2562, R4KFL5)
  meso-2,6-diaminopimelate + H(+) = L-lysine + CO2 [RHEA:15101]
